# Cellular respiration > oxidative phosphorylation > ATP synthase complex > peripheral MF1 subcomplex > subunit gamma

Organism: Physcomitrium patens
Source: MapMan bin assignment (MapMan store resource 542)

Genes assigned to this bin (4):
pp3c19_5760v3.1, pp3c18_8580v3.1, pp3c19_11630v3.1, pp3c21_11700v3.1

Identifier: 2.4.6.2.3
Parent bin: Cellular respiration > oxidative phosphorylation > ATP synthase complex > peripheral MF1 subcomplex
